Ligand: cv
Organism: Drosophila melanogaster

Receptors in cell-cell communication lists:
- CG9109: listed by FlyPhoneDB2; other; low rank; prediction
- Nep1 (Neprilysin-1): listed by FlyPhoneDB2; other; low rank; prediction
- Nep2 (Neprilysin-2): listed by FlyPhoneDB2; other; low rank; prediction
- pip (Uronyl 2-sulfotransferase homolog pip): listed by FlyPhoneDB2; other; low rank; prediction
- sog (Dorsal-ventral patterning protein Sog): listed by FlyPhoneDB2; other; low rank; prediction